MapMan bin: Protein translocation > nucleus > nucleocytoplasmic transport > RanGDP-specific nuclear import factor (NTF2)
Species: Oryza brachyantha
Database: MapMan bin assignment (PLAZA 5.0)
Identifier: 23.5.1.6
Parent bin: Protein translocation > nucleus > nucleocytoplasmic transport

Genes assigned to this bin (1):
- OB08G28370
